Biotin biosynthesis in Acinetobacter indicus CIP 110367

Class: Cofactor biosynthesis. Proteins placed by automatic annotation (unreviewed entries).

Sub-pathway: 7,8-diaminononanoate from 8-amino-7-oxononanoate (SAM route)
Step 1 of 1: adenosylmethionine--8-amino-7-oxononanoate transaminase (EC 2.6.1.62). Genes: bioA (P253_00098, V2UKW0)
  (8S)-8-amino-7-oxononanoate + S-adenosyl-L-methionine = S-adenosyl-4-methylsulfanyl-2-oxobutanoate + (7R,8S)-7,8-diammoniononanoate [RHEA:16861]

Sub-pathway: biotin from 7,8-diaminononanoate
Step 1 of 2: dethiobiotin synthase (EC 6.3.3.3). Genes: bioD (P253_00101, V2U539)
  (7R,8S)-7,8-diammoniononanoate + CO2 + ATP = (4R,5S)-dethiobiotin + ADP + phosphate + 3 H(+) [RHEA:15805]
  (7R,8S)-8-amino-7-(carboxyamino)nonanoate + ATP = (4R,5S)-dethiobiotin + ADP + phosphate + H(+) [RHEA:63684]
Step 2 of 2: biotin synthase (EC 2.8.1.6). Genes: bioB (P253_00629, V2UIK0)
  (4R,5S)-dethiobiotin + (sulfur carrier)-SH + 2 reduced [2Fe-2S]-[ferredoxin] + 2 S-adenosyl-L-methionine = (sulfur carrier)-H + biotin + 2 5'-deoxyadenosine + 2 L-methionine + 2 oxidized [2Fe-2S]-[ferredoxin] [RHEA:22060]

Not placed at a step:
Member: malonyl-[acyl-carrier protein] O-methyltransferase (EC 2.1.1.197). Genes: bioC (P253_00100, V2UGD7)
  malonyl-[ACP] + S-adenosyl-L-methionine = malonyl-[ACP] methyl ester + S-adenosyl-L-homocysteine [RHEA:17105]
